# Two-component system - Spiroplasma helicoides
KEGG pathway shj02020
Organism: Spiroplasma helicoides (Prokaryotes > Bacteria > Mycoplasmatota > Spiroplasma)
Derived from the reference map by orthology, which does not show that the pathway is active here.
Class: Environmental Information Processing > Signal transduction

[Genes]
* maeA (SHELI_v1c08990): malate dehydrogenase [K00027; EC 1.1.1.38]
* citF (SHELI_v1c10400): citrate lyase subunit alpha / citrate CoA-transferase [K01643; EC 2.8.3.10]
* citE (SHELI_v1c10390): citrate lyase subunit beta / citryl-CoA lyase [K01644; EC 4.1.3.34]
* citD (SHELI_v1c10380): citrate lyase subunit gamma (acyl carrier protein) [K01646]
* citC (SHELI_v1c10420): [citrate (pro-3S)-lyase] ligase [K01910; EC 6.2.1.22]
* pstS (SHELI_v1c07610): phosphate transport system substrate-binding protein [K02040]
* dnaA (SHELI_v1c00010): chromosomal replication initiator protein [K02313]
* citG (SHELI_v1c10430): triphosphoribosyl-dephospho-CoA synthase [K05966; EC 2.4.2.52]
* SHELI_v1c10370: hypothetical protein [K11616]
